A pathway in Sus scrofa.

Steps of the pathway:
- IFNAR2a binds IFNAR1
- IFNAR1 -> IFNAR2b:JAK1:IFNAR1:TYK2:IFNAR2a:IFNAR2c complex (dashed line)
- IFNAR1 binds GAB2 {P}
- IFNAR2b:JAK1:IFNAR1:TYK2:IFNAR2a:IFNAR2c complex -> ZAP70
- IFNAR2b:JAK1:IFNAR1:TYK2:IFNAR2a:IFNAR2c complex binds STAT3
- IFNAR2b:JAK1:IFNAR1:TYK2:IFNAR2a:IFNAR2c complex -> STAT1
- IFNAR2b:JAK1:IFNAR1:TYK2:IFNAR2a:IFNAR2c complex -> REL (dashed line)
- ZAP70 binds CRKL
- CRKL -> STAT5A {P}
- STAT3 binds STAT3
- STAT1 binds STAT3
- STAT1 binds GAS
- REL binds NFkB
- LCK binds ZAP70
- PRMT1 binds IFNAR1
- SOCS1 -| TYK2
- TYK2 -> IFNAR1
- TYK2 -> STAT5A {P}
- TYK2 -> VAV1 {P}
- TYK2 -> CBL {P}
- TYK2 -> STAT2 {P}:IRF9:STAT1 {P} complex
- TYK2 -> STAT1 {P}
- TYK2 binds STAT4
- VAV1 {P} -> RAC1
- RAC1 modifies RAC1
- RAC1 -> MAP3K1 {P}
- MAP3K1 {P} -> MAP2K6 {P}
- MAP3K1 {P} -> MAP2K3 {P}
- MAP2K6 {P} -> MAPK14 {P}
- MAPK14 {P} -> RPS6KA5 {P}
- MAPK14 {P} -> RPS6KA4 {P}
- RPS6KA5 {P} -> CREB1 {P}
- CREB1 {P} binds CREB
- RPS6KA4 {P} -> CREB1 {P}
- MAP2K3 {P} -> MAPK14 {P}
- CBL {P} binds FYN {P}
- CBL {P} binds CRKL {P}
- CRKL {P} binds RAPGEF1
- RAPGEF1 -> RAP1A
- STAT1 {P} binds STAT1 {P}
- STAT1 {P} binds GAS
- STAT4 binds STAT4
- SOCS3 -| IFNAR2b:JAK1:IFNAR1:TYK2:IFNAR2a:IFNAR2c complex
- PTPN11 -| JAK1
- PTPN11 -| STAT2 {P}:IRF9:STAT1 {P} complex
- JAK1 binds IFNAR2c
- JAK1 -> (IRS1, IRS2 {P})
- IFNAR2c binds IFNAR1
- IFNAR2c -> STAT2 (dashed line)
- (IRS1, IRS2 {P}) binds PIK3R1
- PIK3R1 -> PIK3R2 {P}
- PIK3R1 -> PIK3CD
- PIK3R2 {P} -> PIK3CD
- PI3K complex (PIK3CD:PIK3R1:PIK3R2 {P} complex) -> MTOR
- MTOR -> mTORC1 (RPTOR:MLST8:MTOR complex)
- mTORC1 (RPTOR:MLST8:MTOR complex) -> RPS6KB1 {P}
- mTORC1 (RPTOR:MLST8:MTOR complex) -| EIF4EBP1 {P}
- RPS6KB1 {P} stimulates EIF4B
- RPS6KB1 {P} -| PDCD4
- RPS6KB1 {P} -> RPS6 {P}
- EIF4B -> EIF4A1
- EIF4A1 -> TRANSLATION INITIATION
- PDCD4 -| EIF4A1
- RPS6 {P} -> TRANSLATION INITIATION
- EIF4EBP1 {P} -| EIF4E
- EIF4E -> TRANSLATION INITIATION
- GTP binds RAC1
- GDP binds RAC1
- STAT1 {P} binds STAT2 {P}
- STAT2 {P} binds IRF9
- IRF9 binds GAS
- IRF9 binds ISRE
- 2xSTAT3 complex binds GAS
- PIAS3 -| Gamma activated sequence
- PIAS1 -| GAS
- PIAS1 -| ISRE

Also drawn, without a connecting line: PTPRC; STAT1; STAT3; MAPKAP1; PTPN6; RACK1; CRK {P}

Gene products (54): GAB2, CRK, CBL, RAPGEF1, RPS6KB1, PTPN6, IFNAR2, JAK1, MAPKAP1, CRKL, EIF4E, PIAS1, EIF4EBP1, RPTOR, PDCD4, STAT3, IRS1, SOCS1, SOCS3, FYN, IFNAR1, STAT1, STAT2, EIF4B, PIK3CD, RAC1, PTPN11, MAP2K3, STAT4, ZAP70, PTPRC, IRF9, PIAS3, RPS6KA4, TYK2, MTOR, MLST8, EIF4A1, LCK, REL, CREB1, STAT5A, PRMT1, MAP2K6, RAP1A, IRS2, RPS6KA5, PIK3R1, VAV1, RPS6, MAP3K1, RACK1, MAPK14, PIK3R2

Small molecules: GTP, GDP

Pathway name: Interferon type I signaling
Sus scrofa pathway, WikiPathways WP585
This pathway was inferred from Homo sapiens pathway WP585.gpml (WP585_r137059) with a 100.0% conversion rate.
Classified as: Jak-Stat signaling pathway; immune response pathway

The type I IFNs (IFNα family, IFNβ, IFNω, IFNε and IFNκ) all bind to and signal via the type I IFN receptor complex. The type I receptor consists of two main IFNAR1, IFNAR2c receptor chains and other accessory proteins. The pathway above  (WP585) describes the Type I Interferon signaling pathways and shows both classical IFN signaling via the JAK-STAT pathway (dark lines) and other non-canonical IFN signaling pathways.


Proteins on this pathway have targeted assays available via the CPTAC Assay Portal.

Diagram labels: Type I IFNs; Type I IFN receptor complex; Trans-signaling; Negative regulators of IFN signaling; ISGF3 complex; Interferon stimulated response element; Negative regulators of IFN transcription
Notes on components:
- IFNAR1: INTERFERON RECEPTOR
- IFNAR2c: INTERFERON RECEPTOR
Literature for components:
- GAB2 {P}: PMID 17604604
- CRK {P}: PMID 10428508
- CBL {P}: PMID 8780698
- IFNAR2b: PMID 7665574
- JAK1: PMID 8232552, 9305869
- CRKL {P}: PMID 9374471
- PIAS1: PMID 9724754
- IRS1: PMID 7608146
- SOCS1: PMID 9857039
- FYN {P}: PMID 9196040
- IFNAR1: PMID 2153461
- PTPN11: PMID 10022928, 8524272
- STAT4: PMID 10644731
- TYK2: PMID 8628273
- IRS2 {P}: PMID 8550573
- IFNAR2a: PMID 9295335, 1468582, 24696235
- IFNAR2c: PMID 8181059, 8496154, 7665574
References:
- David M et al. (1995) Differential regulation of the alpha/beta interferon-stimulated Jak/Stat pathway by the SH2 domain-containing tyrosine phosphatase SHPTP1. Mol Cell Biol. PMID 8524272
- Gutch MJ et al. (1992) Tyrosine phosphorylation is required for activation of an alpha interferon-stimulated transcription factor. Proc Natl Acad Sci U S A. PMID 1280824
- Platanias LC et al. (1996) The type I interferon receptor mediates tyrosine phosphorylation of insulin receptor substrate 2. J Biol Chem. PMID 8550573
- Müller M et al. (1993) The protein tyrosine kinase JAK1 complements defects in interferon-alpha/beta and -gamma signal transduction. Nature. PMID 8232552
- Song MM et al. (1998) The suppressor of cytokine signaling (SOCS) 1 and SOCS3 but not SOCS2 proteins inhibit interferon-mediated antiviral and antiproliferative activities. J Biol Chem. PMID 9857039
- Burfoot MS et al. (1997) Janus kinase-dependent activation of insulin receptor substrate 1 in response to interleukin-4, oncostatin M, and the interferons. J Biol Chem. PMID 9305869
- You M et al. (1999) Shp-2 tyrosine phosphatase functions as a negative regulator of the interferon-stimulated Jak/STAT pathway. Mol Cell Biol. PMID 10022928
- Fu XY (1992) A transcription factor with SH2 and SH3 domains is directly activated by an interferon alpha-induced cytoplasmic protein tyrosine kinase(s). Cell. PMID 1638633
- Colamonici OR et al. (1993) Identification of a novel subunit of the type I interferon receptor localized to human chromosome 21. J Biol Chem. PMID 8496154
- Novick D et al. (1992) Soluble interferon-alpha receptor molecules are present in body fluids. FEBS Lett. PMID 1468582
- Uddin S et al. (1999) Activation of the p38 mitogen-activated protein kinase by type I interferons. J Biol Chem. PMID 10514501
- Asangani IA et al. (2008) MicroRNA-21 (miR-21) post-transcriptionally downregulates tumor suppressor Pdcd4 and stimulates invasion, intravasation and metastasis in colorectal cancer. Oncogene. PMID 17968323
- Owczarek CM et al. (1997) Cloning and characterization of soluble and transmembrane isoforms of a novel component of the murine type I interferon receptor, IFNAR 2. J Biol Chem. PMID 9295335
- Uddin S et al. (1996) Interaction of the c-cbl proto-oncogene product with the Tyk-2 protein tyrosine kinase. Biochem Biophys Res Commun. PMID 8780698
- Samarajiwa SA et al. (2014) Soluble IFN receptor potentiates in vivo type I IFN signaling and exacerbates TLR4-mediated septic shock. J Immunol. PMID 24696235
- Novick D et al. (1994) The human interferon alpha/beta receptor: characterization and molecular cloning. Cell. PMID 8181059
- Uzé G et al. (1990) Genetic transfer of a functional human interferon alpha receptor into mouse cells: cloning and expression of its cDNA. Cell. PMID 2153461
- Darnell JE Jr (1997) STATs and gene regulation. Science. PMID 9287210
- Uddin S et al. (1995) Interferon-alpha engages the insulin receptor substrate-1 to associate with the phosphatidylinositol 3'-kinase. J Biol Chem. PMID 7608146
- Fish EN et al. (1999) Activation of a CrkL-stat5 signaling complex by type I interferons. J Biol Chem. PMID 9872990
- Domanski P et al. (1995) Cloning and expression of a long form of the beta subunit of the interferon alpha beta receptor that is required for signaling. J Biol Chem. PMID 7665574
- Farrar JD et al. (2000) Recruitment of Stat4 to the human interferon-alpha/beta receptor requires activated Stat2. J Biol Chem. PMID 10644731
- Beadling C et al. (1994) Activation of JAK kinases and STAT proteins by interleukin-2 and interferon alpha, but not the T cell antigen receptor, in human T lymphocytes. EMBO J. PMID 7988557
- Schindler C et al. (1992) Interferon-dependent tyrosine phosphorylation of a latent cytoplasmic transcription factor. Science. PMID 1496401
- Liu X et al. (2011) MicroRNA-499-5p promotes cellular invasion and tumor metastasis in colorectal cancer by targeting FOXO4 and PDCD4. Carcinogenesis. PMID 21934092
- Platanias LC et al. (1999) CrkL and CrkII participate in the generation of the growth inhibitory effects of interferons on primary hematopoietic progenitors. Exp Hematol. PMID 10428508
- Yan H et al. (1996) Molecular characterization of an alpha interferon receptor 1 subunit (IFNaR1) domain required for TYK2 binding and signal transduction. Mol Cell Biol. PMID 8628273
- Liu B et al. (1998) Inhibition of Stat1-mediated gene activation by PIAS1. Proc Natl Acad Sci U S A. PMID 9724754
- Uddin S et al. (1997) The IRS-pathway operates distinctively from the Stat-pathway in hematopoietic cells and transduces common and distinct signals during engagement of the insulin or interferon-alpha receptors. Blood. PMID 9326223
- Ahmad S et al. (1997) The type I interferon receptor mediates tyrosine phosphorylation of the CrkL adaptor protein. J Biol Chem. PMID 9374471
- Uddin S et al. (1997) Interaction of p59fyn with interferon-activated Jak kinases. Biochem Biophys Res Commun. PMID 9196040
- Baychelier F et al. (2007) Involvement of the Gab2 scaffolding adapter in type I interferon signalling. Cell Signal. PMID 17604604